Lipid IV(A) biosynthesis in Sulfurovum indicum

Class: Glycolipid biosynthesis. Proteins placed by automatic annotation (unreviewed entries).

Sub-pathway: lipid IV(A) from (3R)-3-hydroxytetradecanoyl-[acyl-carrier-protein] and UDP-N-acetyl-alpha-D-glucosamine
Step 1 of 6: acyl-[acyl-carrier-protein]--UDP-N-acetylglucosamine O-acyltransferase (EC 2.3.1.129). Genes: lpxA (IMZ28_06090, A0A7M1S0J9)
  a (3R)-hydroxyacyl-[ACP] + UDP-N-acetyl-alpha-D-glucosamine = a UDP-3-O-[(3R)-3-hydroxyacyl]-N-acetyl-alpha-D-glucosamine + holo-[ACP] [RHEA:67812]
Step 2 of 6: UDP-3-O-acyl-N-acetylglucosamine deacetylase (EC 3.5.1.108). Genes: lpxC (IMZ28_02185, A0A7M1S4G5)
  a UDP-3-O-[(3R)-3-hydroxyacyl]-N-acetyl-alpha-D-glucosamine + H2O = a UDP-3-O-[(3R)-3-hydroxyacyl]-alpha-D-glucosamine + acetate [RHEA:67816]
Step 6 of 6: tetraacyldisaccharide 4'-kinase (EC 2.7.1.130). Genes: lpxK (IMZ28_07890, A0A7M1S204)
  a lipid A disaccharide + ATP = a lipid IVA + ADP + H(+) [RHEA:67840]
